Organism: Kribbella solani. Proteins placed by automatic annotation (unreviewed entries).

Sub-pathway: glycine from L-threonine
Step 1 of 2: L-threonine 3-dehydrogenase (EC 1.1.1.103). Genes: tdh (HDA44_005652, A0A841DWF9)
  L-threonine + NAD(+) = (2S)-2-amino-3-oxobutanoate + NADH + H(+) [RHEA:13161]
Step 2 of 2: glycine C-acetyltransferase (EC 2.3.1.29). Genes: kbl (HDA44_005651, A0A841DZY1)
  glycine + acetyl-CoA = (2S)-2-amino-3-oxobutanoate + CoA [RHEA:20736]

Pathway: L-threonine degradation via oxydo-reductase pathway (amino-acid degradation) in Kribbella solani.
